Heparan sulfate biosynthesis in Trichinella pseudospiralis

Class: Glycan metabolism. Proteins placed by automatic annotation (unreviewed entries).

Member: protein xylosyltransferase (EC 2.4.2.26). Genes: oxt (T4D_9847, A0A0V1FSY8), oxt (T4B_7791, A0A0V1IXS8)
  L-seryl-[protein] + UDP-alpha-D-xylose = 3-O-(beta-D-xylosyl)-L-seryl-[protein] + UDP + H(+) [RHEA:50192]
Other members. Genes: sfl (T4D_8534, A0A0V1FW99), sfl (T4B_14880, A0A0V1IIM4)
